Organism: Winkia neuii. Proteins placed by automatic annotation (unreviewed entries).

Member: glycerol-3-phosphate dehydrogenase [NAD(P)(+)] (EC 1.1.1.94); glycerol-3-phosphate dehydrogenase (NAD(+)) (EC 1.1.1.8). Genes: gpsA (CYJ19_09730, A0A2I1IK46)
  sn-glycerol 3-phosphate + NAD(+) = dihydroxyacetone phosphate + NADH + H(+) [RHEA:11092]
  sn-glycerol 3-phosphate + NADP(+) = dihydroxyacetone phosphate + NADPH + H(+) [RHEA:11096]

Pathway: glycerophospholipid metabolism (membrane lipid metabolism) in Winkia neuii.
